One subsystem of AGORA2 Anaerostipes hadrus ERR1022422, a genome-scale metabolic model of Anaerostipes hadrus ERR1022422, version 2.01: 166 reactions and 27 genes (part 1 of 2).

reaction | equation | compartment | EC | gene rule | PMID
14-methyl-hexa-decanoyl-ACP[acyl-carrier-protein] transferase | 14-methyl-hexa-decanoyl-ACP + CoA ⇌ acyl carrier protein + fa12coa,Anteiso-C17:0 CoA Anteisoheptadecanoyl-CoA | cytosol | 2.3.1.180 | ERR1022422.contigs.RAST.CDS.3212 | -
2-methylbutanoyl-CoA[acyl-carrier-protein] transferase | 2-methylbutanoyl-CoA(4-) + acyl carrier protein ⇌ 2-methylbutanoyl-ACP,2-methylbutyryl-ACP + CoA | cytosol | 2.3.1.180 | ERR1022422.contigs.RAST.CDS.3212 | -
12-methyl-tetra-decanoyl-ACP[acyl-carrier-protein] transferase | 12-methyl-tetra-decanoyl-ACP + CoA ⇌ acyl carrier protein + fa4coa,Anteiso-C15:0 CoA Anteisopentadecanoyl-CoA | cytosol | 2.3.1.180 | ERR1022422.contigs.RAST.CDS.3212 | -
2-methylpropionyl-CoA[acyl-carrier-protein] transferase | acyl carrier protein + isobutyryl-CoA(4-) ⇌ 2-methylpropionyl-ACP,isobutyryl-ACP + CoA | cytosol | 2.3.1.180 | ERR1022422.contigs.RAST.CDS.3212 | -
14-methyl-pentadecanoyl-ACP[acyl-carrier-protein] transferase | 14-methyl-pentadecanoyl-ACP + CoA ⇌ acyl carrier protein + fa6coa,Iso-C16:0 CoA Isohexadecanoyl-CoA | cytosol | 2.3.1.180 | ERR1022422.contigs.RAST.CDS.3212 | -
15-methyl-hexa-decanoyl-ACP[acyl-carrier-protein] transferase | 15-methyl-hexa-decanoyl-ACP + CoA ⇌ acyl carrier protein + fa11coa, Iso-C17:0 CoA Isoheptadecanoyl-CoA | cytosol | 2.3.1.180 | ERR1022422.contigs.RAST.CDS.3212 | -
13-methyl-tetra-decanoyl-ACP[acyl-carrier-protein] transferase | 13-methyl-tetra-decanoyl-ACP + CoA ⇌ acyl carrier protein + fa3coa,Iso-C15:0 CoA Isopentadecanoyl-CoA | cytosol | 2.3.1.180 | ERR1022422.contigs.RAST.CDS.3212 | -
12-methyl-tridecanoyl-ACP[acyl-carrier-protein] transferase | 12-methyl-tridecanoyl-ACP + CoA ⇌ acyl carrier protein + fa1coa,Iso-C14:0 CoA Isotetradecanoyl-CoA | cytosol | 2.3.1.180 | ERR1022422.contigs.RAST.CDS.3212 | -
3-methylbutanoyl-CoA[acyl-carrier-protein] transferase | acyl carrier protein + Isovaleryl-CoA ⇌ 3-methylbutanoyl-ACP,isovaleryl-ACP + CoA | cytosol | 2.3.1.180 | ERR1022422.contigs.RAST.CDS.3212 | -
hexadecanoyl-ACP[acyl-carrier-protein] transferase | CoA + Palmitoyl-ACP (n-C16:0ACP) ⇌ acyl carrier protein + Palmitoyl-CoA (n-C16:0CoA) | cytosol | 2.3.1.180 | ERR1022422.contigs.RAST.CDS.3212 | -
stearyl-ACP[acyl-carrier-protein] transferase | CoA + Octadecanoyl-ACP (n-C18:0ACP) ⇌ acyl carrier protein + Stearoyl-CoA (n-C18:0CoA) | cytosol | 2.3.1.180 | ERR1022422.contigs.RAST.CDS.3212 | -
tetradecanoyl-ACP[acyl-carrier-protein] transferase | CoA + Myristoyl-ACP (n-C14:0ACP) ⇌ acyl carrier protein + Tetradecanoyl-CoA (n-C14:0CoA) | cytosol | 2.3.1.180 | ERR1022422.contigs.RAST.CDS.3212 | -
myristoyl-1-acylglycerol-3-phosphate O-acyltransferase | 1-tetradecanoyl-sn-glycerol 3-phosphate + Tetradecanoyl-CoA (n-C14:0CoA) → CoA + 1,2-ditetradecanoyl-sn-glycerol 3-phosphate | cytosol | 2.3.1.51 | ERR1022422.contigs.RAST.CDS.3445 | -
CDP-diacylglycerol synthetase (n-C14:0) | CTP + H+ + 1,2-ditetradecanoyl-sn-glycerol 3-phosphate → CDP-1,2-ditetradecanoylglycerol + Diphosphate | cytosol | 2.7.7.41 | ERR1022422.contigs.RAST.CDS.2323 | -
Phosphatidylglycerol synthase (n-C14:0) | CDP-1,2-ditetradecanoylglycerol + Glycerol 3-phosphate → CMP + H+ + Phosphatidylglycerophosphate (ditetradecanoyl, n-C14:0) | cytosol | 2.7.8.5 | ERR1022422.contigs.RAST.CDS.2995 | -
phosphatidylglycerol phosphate phosphatase (n-C14:0) | H2O + Phosphatidylglycerophosphate (ditetradecanoyl, n-C14:0) → Phosphatidylglycerol (ditetradecanoyl, n-C14:0) + phosphate | cytosol | 3.1.3.27 | ERR1022422.contigs.RAST.CDS.1850 | -
myristoyl-cardiolipin synthase | 2 Phosphatidylglycerol (ditetradecanoyl, n-C14:0) ⇌ cardiolipin (tetratetradecanoyl, n-C14:0) + Glycerol | cytosol | 2.7.8.- | ERR1022422.contigs.RAST.CDS.1999 or ERR1022422.contigs.RAST.CDS.3045 | -
palmitoyl-cardiolipin synthase | 2 Phosphatidylglycerol (dihexadecanoyl, n-C16:0) ⇌ cardiolipin (tetrahexadecanoyl, n-C16:0) + Glycerol | cytosol | 2.7.8.- | ERR1022422.contigs.RAST.CDS.3045 or ERR1022422.contigs.RAST.CDS.1999 | -
stearoyl-cardiolipin synthase | 2 Phosphatidylglycerol (dioctadecanoyl, n-C18:0) ⇌ cardiolipin (tetraoctadecanoyl, n-C18:0) + Glycerol | cytosol | 2.7.8.- | ERR1022422.contigs.RAST.CDS.3045 or ERR1022422.contigs.RAST.CDS.1999 | -
anteisopentadecanoyl-cardiolipin synthase | 2 Phosphatidylglycerol (12-methyl-tetradecanoyl, anteiso-C15) ⇌ cardiolipin (12-methyl-tetradecanoyl, anteiso-C15) + Glycerol | cytosol | 2.7.8.- | ERR1022422.contigs.RAST.CDS.1999 or ERR1022422.contigs.RAST.CDS.3045 | -
anteisoheptadecanoyl-cardiolipin synthase | 2 Phosphatidylglycerol (14-methyl-hexadecanoyl, anteiso-C17) ⇌ cardiolipin (14-methyl-hexadecanoyl, anteiso-C17) + Glycerol | cytosol | 2.7.8.- | ERR1022422.contigs.RAST.CDS.1999 or ERR1022422.contigs.RAST.CDS.3045 | -
isotetradecanoyl-cardiolipin synthase | 2 Phosphatidylglycerol (12-methyltridecanoyl, iso-C14) ⇌ cardiolipin (12-methyl-tridecanoyl, iso-C14) + Glycerol | cytosol | 2.7.8.- | ERR1022422.contigs.RAST.CDS.3045 or ERR1022422.contigs.RAST.CDS.1999 | -
isopentadecanoyl-cardiolipin synthase | 2 Phosphatidylglycerol (13-methyltetradecanoyl, iso-C15) ⇌ cardiolipin (13-methyl-tetradecanoyl, iso-C15) + Glycerol | cytosol | 2.7.8.- | ERR1022422.contigs.RAST.CDS.3045 or ERR1022422.contigs.RAST.CDS.1999 | -
isohexadecanoyl-cardiolipin synthase | 2 Phosphatidylglycerol (14-methylpentadecanoyl, iso-C16) ⇌ cardiolipin (14-methyl-pentadecanoyl, iso-C16) + Glycerol | cytosol | 2.7.8.- | ERR1022422.contigs.RAST.CDS.3045 or ERR1022422.contigs.RAST.CDS.1999 | -
isoheptadecanoyl-cardiolipin synthase | 2 Phosphatidylglycerol (15-methyl-hexadecanoyl, iso-C17) ⇌ cardiolipin (15-methyl-hexadecanoyl, iso-C17) + Glycerol | cytosol | 2.7.8.- | ERR1022422.contigs.RAST.CDS.3045 or ERR1022422.contigs.RAST.CDS.1999 | -
Glycerol dehydrogenase | Glycerol + NAD+ → glycerone + H+ + NADH | cytosol | 1.1.1.6 | ERR1022422.contigs.RAST.CDS.2803 or ERR1022422.contigs.RAST.CDS.285 or ERR1022422.contigs.RAST.CDS.2504 | -
dihydroxyacetone kinase | ATP + glycerone → ADP + Dihydroxyacetone phosphate + H+ | cytosol | 2.7.1.29 | ERR1022422.contigs.RAST.CDS.2534 or ERR1022422.contigs.RAST.CDS.2793 | -
Glycerol-3-Phosphate Dehydrogenase (NAD) | Glycerol 3-phosphate + NAD+ ⇌ Dihydroxyacetone phosphate + H+ + NADH | cytosol | 1.1.1.94 | ERR1022422.contigs.RAST.CDS.3322 or ERR1022422.contigs.RAST.CDS.2253 | -
Glycerol Kinase | ATP + Glycerol → ADP + Glycerol 3-phosphate + H+ | cytosol | 2.7.1.30 | ERR1022422.contigs.RAST.CDS.2254 | -
glycerol-3-phosphate acyltransferase (C12:0) | Dodecanoyl-ACP (n-C12:0ACP) + Glycerol 3-phosphate → 1-acyl-sn-glycerol 3-phosphate(2-) + acyl carrier protein | cytosol | 2.3.1.15 | ERR1022422.contigs.RAST.CDS.3321 and ERR1022422.contigs.RAST.CDS.3096 | -
1-tetradecanoyl-sn-glycerol 3-phosphate O-acyltransferase (n-C12:0) | 1-acyl-sn-glycerol 3-phosphate(2-) + Dodecanoyl-ACP (n-C12:0ACP) → acyl carrier protein + 1,2-didodecanoyl-sn-glycerol 3-phosphate | cytosol | 2.3.1.51 | ERR1022422.contigs.RAST.CDS.3445 | -
CDP-diacylglycerol synthetase (n-C12:0) | CTP + H+ + 1,2-didodecanoyl-sn-glycerol 3-phosphate → CDP-1,2-didodecanoylglycerol + Diphosphate | cytosol | 2.7.7.41 | ERR1022422.contigs.RAST.CDS.2323 | -
Phosphatidylglycerol synthase (n-C12:0) | CDP-1,2-didodecanoylglycerol + Glycerol 3-phosphate → CMP + H+ + Phosphatidylglycerophosphate (didodecanoyl, n-C12:0) | cytosol | 2.7.8.5 | ERR1022422.contigs.RAST.CDS.2995 | -
phosphatidylglycerol phosphate phosphatase (n-C14:0) | H2O + Phosphatidylglycerophosphate (didodecanoyl, n-C12:0) → Phosphatidylglycerol (didodecanoyl, n-C12:0) + phosphate | cytosol | 3.1.3.27 | ERR1022422.contigs.RAST.CDS.1850 | -
Phosphatidylserine syntase (n-C12:0) | CDP-1,2-didodecanoylglycerol + L-serine → CMP + H+ + phosphatidylserine (didodecanoyl, n-C12:0) | cytosol | 2.7.8.8 | ERR1022422.contigs.RAST.CDS.2127 | -
Phosphatidylserine decarboxylase (n-C12:0) | H+ + phosphatidylserine (didodecanoyl, n-C12:0) → CO2 + phosphatidylethanolamine (didodecanoyl, n-C12:0) | cytosol | 4.1.1.65 | ERR1022422.contigs.RAST.CDS.2128 | -
Lysophospholipase L1 (2-acylglycerophosphotidate, n-C12:0) | 1-acyl-sn-glycerol 3-phosphate(2-) + H2O → laurate + Glycerol 3-phosphate + H+ | cytosol | 3.1.1.5 | ERR1022422.contigs.RAST.CDS.139 or ERR1022422.contigs.RAST.CDS.2975 or ERR1022422.contigs.RAST.CDS.1884 | -
glycerol-3-phosphate acyltransferase (C14:0) | Glycerol 3-phosphate + Myristoyl-ACP (n-C14:0ACP) → 1-tetradecanoyl-sn-glycerol 3-phosphate + acyl carrier protein | cytosol | 2.3.1.15 | ERR1022422.contigs.RAST.CDS.3096 and ERR1022422.contigs.RAST.CDS.3321 | -
1-tetradecanoyl-sn-glycerol 3-phosphate O-acyltransferase (n-C14:0) | 1-tetradecanoyl-sn-glycerol 3-phosphate + Myristoyl-ACP (n-C14:0ACP) → acyl carrier protein + 1,2-ditetradecanoyl-sn-glycerol 3-phosphate | cytosol | 2.3.1.51 | ERR1022422.contigs.RAST.CDS.3445 | -
Lysophospholipase L1 (2-acylglycerophosphotidate, n-C14:0) | 1-tetradecanoyl-sn-glycerol 3-phosphate + H2O → Glycerol 3-phosphate + H+ + tetradecanoate (n-C14:0) | cytosol | 3.1.1.5 | ERR1022422.contigs.RAST.CDS.139 or ERR1022422.contigs.RAST.CDS.2975 or ERR1022422.contigs.RAST.CDS.1884 | -
glycerol-3-phosphate acyltransferase (C14:1) | Glycerol 3-phosphate + cis-tetradec-7-enoyl-[acyl-carrier protein] (n-C14:1) → 1-tetradec-7-enoyl-sn-glycerol 3-phosphate + acyl carrier protein | cytosol | 2.3.1.15 | ERR1022422.contigs.RAST.CDS.3321 and ERR1022422.contigs.RAST.CDS.3096 | -
1-tetradec-7-enoyl-sn-glycerol 3-phosphate O-acyltransferase (n-C14:1) | 1-tetradec-7-enoyl-sn-glycerol 3-phosphate + cis-tetradec-7-enoyl-[acyl-carrier protein] (n-C14:1) → acyl carrier protein + 1,2-ditetradec-7-enoyl-sn-glycerol 3-phosphate | cytosol | 2.3.1.51 | ERR1022422.contigs.RAST.CDS.3445 | -
CDP-diacylglycerol synthetase (n-C14:1) | CTP + H+ + 1,2-ditetradec-7-enoyl-sn-glycerol 3-phosphate → CDP-1,2-ditetradec-7-enoylglycerol + Diphosphate | cytosol | 2.7.7.41 | ERR1022422.contigs.RAST.CDS.2323 | -
Phosphatidylglycerol synthase (n-C14:1) | CDP-1,2-ditetradec-7-enoylglycerol + Glycerol 3-phosphate → CMP + H+ + Phosphatidylglycerophosphate (ditetradec-7-enoyl, n-C14:1) | cytosol | 2.7.8.5 | ERR1022422.contigs.RAST.CDS.2995 | -
phosphatidylglycerol phosphate phosphatase (n-C14:1) | H2O + Phosphatidylglycerophosphate (ditetradec-7-enoyl, n-C14:1) → Phosphatidylglycerol (ditetradec-7-enoyl, n-C14:1) + phosphate | cytosol | 3.1.3.27 | ERR1022422.contigs.RAST.CDS.1850 | -
Phosphatidylserine syntase (n-C14:1) | CDP-1,2-ditetradec-7-enoylglycerol + L-serine → CMP + H+ + phosphatidylserine (ditetradec-7-enoyl, n-C14:1) | cytosol | 2.7.8.8 | ERR1022422.contigs.RAST.CDS.2127 | -
Phosphatidylserine decarboxylase (n-C14:1) | H+ + phosphatidylserine (ditetradec-7-enoyl, n-C14:1) → CO2 + phosphatidylethanolamine (ditetradec-7-enoyl, n-C14:1) | cytosol | 4.1.1.65 | ERR1022422.contigs.RAST.CDS.2128 | -
Lysophospholipase L1 (2-acylglycerophosphotidate, n-C14:1) | 1-tetradec-7-enoyl-sn-glycerol 3-phosphate + H2O → Glycerol 3-phosphate + H+ + tetradecenoate (n-C14:1) | cytosol | 3.1.1.5 | ERR1022422.contigs.RAST.CDS.2975 or ERR1022422.contigs.RAST.CDS.139 or ERR1022422.contigs.RAST.CDS.1884 | -
glycerol-3-phosphate acyltransferase (C16:0) | Glycerol 3-phosphate + Palmitoyl-ACP (n-C16:0ACP) → 1-hexadecanoyl-sn-glycerol 3-phosphate + acyl carrier protein | cytosol | 2.3.1.15 | ERR1022422.contigs.RAST.CDS.3096 and ERR1022422.contigs.RAST.CDS.3321 | -
palmitoyl-1-acylglycerol-3-phosphate O-acyltransferase | 1-hexadecanoyl-sn-glycerol 3-phosphate + Palmitoyl-CoA (n-C16:0CoA) → CoA + 1,2-dihexadecanoyl-sn-glycerol 3-phosphate | cytosol | 2.3.1.51 | ERR1022422.contigs.RAST.CDS.3445 | -
CDP-diacylglycerol synthetase (n-C16:0) | CTP + H+ + 1,2-dihexadecanoyl-sn-glycerol 3-phosphate → CDP-1,2-dihexadecanoylglycerol + Diphosphate | cytosol | 2.7.7.41 | ERR1022422.contigs.RAST.CDS.2323 | -
Phosphatidylglycerol synthase (n-C16:0) | CDP-1,2-dihexadecanoylglycerol + Glycerol 3-phosphate → CMP + H+ + Phosphatidylglycerophosphate (dihexadecanoyl, n-C16:0) | cytosol | 2.7.8.5 | ERR1022422.contigs.RAST.CDS.2995 | -
phosphatidylglycerol phosphate phosphatase (n-C16:0) | H2O + Phosphatidylglycerophosphate (dihexadecanoyl, n-C16:0) → Phosphatidylglycerol (dihexadecanoyl, n-C16:0) + phosphate | cytosol | 3.1.3.27 | ERR1022422.contigs.RAST.CDS.1850 | -
Phosphatidylserine syntase (n-C16:0) | CDP-1,2-dihexadecanoylglycerol + L-serine → CMP + H+ + phosphatidylserine (dihexadecanoyl, n-C16:0) | cytosol | 2.7.8.8 | ERR1022422.contigs.RAST.CDS.2127 | -
Phosphatidylserine decarboxylase (n-C16:0) | H+ + phosphatidylserine (dihexadecanoyl, n-C16:0) → CO2 + phosphatidylethanolamine (dihexadecanoyl, n-C16:0) | cytosol | 4.1.1.65 | ERR1022422.contigs.RAST.CDS.2128 | -
1-hexadecanoyl-sn-glycerol 3-phosphate O-acyltransferase (n-C16:0) | 1-hexadecanoyl-sn-glycerol 3-phosphate + Palmitoyl-ACP (n-C16:0ACP) → acyl carrier protein + 1,2-dihexadecanoyl-sn-glycerol 3-phosphate | cytosol | 2.3.1.51 | ERR1022422.contigs.RAST.CDS.3445 | -
Lysophospholipase L1 (2-acylglycerophosphotidate, n-C16:0) | 1-hexadecanoyl-sn-glycerol 3-phosphate + H2O → Glycerol 3-phosphate + H+ + Hexadecanoate (n-C16:0) | cytosol | 3.1.1.5 | ERR1022422.contigs.RAST.CDS.2975 or ERR1022422.contigs.RAST.CDS.139 or ERR1022422.contigs.RAST.CDS.1884 | -
glycerol-3-phosphate acyltransferase (C16:1) | Glycerol 3-phosphate + cis-hexadec-9-enoyl-[acyl-carrier protein] (n-C16:1) → 1-hexadec-9-enoyl-sn-glycerol 3-phosphate + acyl carrier protein | cytosol | 2.3.1.15 | ERR1022422.contigs.RAST.CDS.3321 and ERR1022422.contigs.RAST.CDS.3096 | -
1-hexadec-7-enoyl-sn-glycerol 3-phosphate O-acyltransferase (n-C16:1) | 1-hexadec-9-enoyl-sn-glycerol 3-phosphate + cis-hexadec-9-enoyl-[acyl-carrier protein] (n-C16:1) → acyl carrier protein + 1,2-dihexadec-9-enoyl-sn-glycerol 3-phosphate | cytosol | 2.3.1.51 | ERR1022422.contigs.RAST.CDS.3445 | -
CDP-diacylglycerol synthetase (n-C16:1) | CTP + H+ + 1,2-dihexadec-9-enoyl-sn-glycerol 3-phosphate → CDP-1,2-dihexadec-9-enoylglycerol + Diphosphate | cytosol | 2.7.7.41 | ERR1022422.contigs.RAST.CDS.2323 | -
Phosphatidylglycerol synthase (n-C16:1) | CDP-1,2-dihexadec-9-enoylglycerol + Glycerol 3-phosphate → CMP + H+ + Phosphatidylglycerophosphate (dihexadec-9-enoyl, n-C16:1) | cytosol | 2.7.8.5 | ERR1022422.contigs.RAST.CDS.2995 | -
phosphatidylglycerol phosphate phosphatase (n-C16:1) | H2O + Phosphatidylglycerophosphate (dihexadec-9-enoyl, n-C16:1) → Phosphatidylglycerol (dihexadec-9-enoyl, n-C16:1) + phosphate | cytosol | 3.1.3.27 | ERR1022422.contigs.RAST.CDS.1850 | -
Phosphatidylserine syntase (n-C16:1) | CDP-1,2-dihexadec-9-enoylglycerol + L-serine → CMP + H+ + phosphatidylserine (dihexadec-9-enoyl, n-C16:1) | cytosol | 2.7.8.8 | ERR1022422.contigs.RAST.CDS.2127 | -
Phosphatidylserine decarboxylase (n-C16:1) | H+ + phosphatidylserine (dihexadec-9-enoyl, n-C16:1) → CO2 + phosphatidylethanolamine (dihexadec-9enoyl, n-C16:1) | cytosol | 4.1.1.65 | ERR1022422.contigs.RAST.CDS.2128 | -
Lysophospholipase L1 (2-acylglycerophosphotidate, n-C16:1) | 1-hexadec-9-enoyl-sn-glycerol 3-phosphate + H2O → Glycerol 3-phosphate + H+ + Hexadecenoate (n-C16:1) | cytosol | 3.1.1.5 | ERR1022422.contigs.RAST.CDS.1884 or ERR1022422.contigs.RAST.CDS.2975 or ERR1022422.contigs.RAST.CDS.139 | -
glycerol-3-phosphate acyltransferase (C18:0) | Glycerol 3-phosphate + Octadecanoyl-ACP (n-C18:0ACP) → 1-octadecanoyl-sn-glycerol 3-phosphate + acyl carrier protein | cytosol | 2.3.1.15 | ERR1022422.contigs.RAST.CDS.3096 and ERR1022422.contigs.RAST.CDS.3321 | -
stearoyl-1-acylglycerol-3-phosphate O-acyltransferase | 1-octadecanoyl-sn-glycerol 3-phosphate + Stearoyl-CoA (n-C18:0CoA) → CoA + 1,2-dioctadecanoyl-sn-glycerol 3-phosphate | cytosol | 2.3.1.51 | ERR1022422.contigs.RAST.CDS.3445 | -
CDP-diacylglycerol synthetase (n-C18:0) | CTP + H+ + 1,2-dioctadecanoyl-sn-glycerol 3-phosphate → CDP-1,2-dioctadecanoylglycerol + Diphosphate | cytosol | 2.7.7.41 | ERR1022422.contigs.RAST.CDS.2323 | -
Phosphatidylglycerol synthase (n-C18:0) | CDP-1,2-dioctadecanoylglycerol + Glycerol 3-phosphate → CMP + H+ + Phosphatidylglycerophosphate (dioctadecanoyl, n-C18:0) | cytosol | 2.7.8.5 | ERR1022422.contigs.RAST.CDS.2995 | -
phosphatidylglycerol phosphate phosphatase (n-C18:0) | H2O + Phosphatidylglycerophosphate (dioctadecanoyl, n-C18:0) → Phosphatidylglycerol (dioctadecanoyl, n-C18:0) + phosphate | cytosol | 3.1.3.27 | ERR1022422.contigs.RAST.CDS.1850 | -
Phosphatidylserine syntase (n-C18:0) | CDP-1,2-dioctadecanoylglycerol + L-serine → CMP + H+ + phosphatidylserine (dioctadecanoyl, n-C18:0) | cytosol | 2.7.8.8 | ERR1022422.contigs.RAST.CDS.2127 | -
Phosphatidylserine decarboxylase (n-C18:0) | H+ + phosphatidylserine (dioctadecanoyl, n-C18:0) → CO2 + phosphatidylethanolamine (dioctadecanoyl, n-C18:0) | cytosol | 4.1.1.65 | ERR1022422.contigs.RAST.CDS.2128 | -
1-octadecanoyl-sn-glycerol 3-phosphate O-acyltransferase (n-C18:0) | 1-octadecanoyl-sn-glycerol 3-phosphate + Octadecanoyl-ACP (n-C18:0ACP) → acyl carrier protein + 1,2-dioctadecanoyl-sn-glycerol 3-phosphate | cytosol | 2.3.1.51 | ERR1022422.contigs.RAST.CDS.3445 | -
Lysophospholipase L1 (2-acylglycerophosphotidate, n-C18:0) | 1-octadecanoyl-sn-glycerol 3-phosphate + H2O → Glycerol 3-phosphate + H+ + octadecanoate (n-C18:0) | cytosol | 3.1.1.5 | ERR1022422.contigs.RAST.CDS.1884 or ERR1022422.contigs.RAST.CDS.2975 or ERR1022422.contigs.RAST.CDS.139 | -
glycerol-3-phosphate acyltransferase (C18:1) | Glycerol 3-phosphate + cis-octadec-11-enoyl-[acyl-carrier protein] (n-C18:1) → 1-octadec-11-enoyl-sn-glycerol 3-phosphate + acyl carrier protein | cytosol | 2.3.1.15 | ERR1022422.contigs.RAST.CDS.3096 and ERR1022422.contigs.RAST.CDS.3321 | -
1-octadec-7-enoyl-sn-glycerol 3-phosphate O-acyltransferase (n-C18:1) | 1-octadec-11-enoyl-sn-glycerol 3-phosphate + cis-octadec-11-enoyl-[acyl-carrier protein] (n-C18:1) → acyl carrier protein + 1,2-dioctadec-11-enoyl-sn-glycerol 3-phosphate | cytosol | 2.3.1.51 | ERR1022422.contigs.RAST.CDS.3445 | -
CDP-diacylglycerol synthetase (n-C18:1) | CTP + H+ + 1,2-dioctadec-11-enoyl-sn-glycerol 3-phosphate → CDP-1,2-dioctadec-11-enoylglycerol + Diphosphate | cytosol | 2.7.7.41 | ERR1022422.contigs.RAST.CDS.2323 | -
Phosphatidylglycerol synthase (n-C18:1) | CDP-1,2-dioctadec-11-enoylglycerol + Glycerol 3-phosphate → CMP + H+ + Phosphatidylglycerophosphate (dioctadec-11-enoyl, n-C18:1) | cytosol | 2.7.8.5 | ERR1022422.contigs.RAST.CDS.2995 | -
phosphatidylglycerol phosphate phosphatase (n-C18:1) | H2O + Phosphatidylglycerophosphate (dioctadec-11-enoyl, n-C18:1) → Phosphatidylglycerol (dioctadec-11-enoyl, n-C18:1) + phosphate | cytosol | 3.1.3.27 | ERR1022422.contigs.RAST.CDS.1850 | -
Phosphatidylserine syntase (n-C18:1) | CDP-1,2-dioctadec-11-enoylglycerol + L-serine → CMP + H+ + phosphatidylserine (dioctadec-11-enoyl, n-C18:1) | cytosol | 2.7.8.8 | ERR1022422.contigs.RAST.CDS.2127 | -
Phosphatidylserine decarboxylase (n-C18:1) | H+ + phosphatidylserine (dioctadec-11-enoyl, n-C18:1) → CO2 + phosphatidylethanolamine (dioctadec-11-enoyl, n-C18:1) | cytosol | 4.1.1.65 | ERR1022422.contigs.RAST.CDS.2128 | -
Lysophospholipase L1 (2-acylglycerophosphotidate, n-C18:1) | 1-octadec-11-enoyl-sn-glycerol 3-phosphate + H2O → Glycerol 3-phosphate + H+ + octadecenoate (n-C18:1) | cytosol | 3.1.1.5 | ERR1022422.contigs.RAST.CDS.1884 or ERR1022422.contigs.RAST.CDS.139 or ERR1022422.contigs.RAST.CDS.2975 | -
anteisopentadecanoyl-glycerol-3-phosphate O-acyltransferase | fa4coa,Anteiso-C15:0 CoA Anteisopentadecanoyl-CoA + Glycerol 3-phosphate + H+ → 1-anteisopentadecanoyl-sn-glycerol 3-phosphate (12-methyl-tetradecanoyl, anteiso-C15) + CoA | cytosol | 2.3.1.15 | ERR1022422.contigs.RAST.CDS.3321 and ERR1022422.contigs.RAST.CDS.3096 | -
anteisopentadecanoyl-1-acylglycerol-3-phosphate O-acyltransferase | 1-anteisopentadecanoyl-sn-glycerol 3-phosphate (12-methyl-tetradecanoyl, anteiso-C15) + fa4coa,Anteiso-C15:0 CoA Anteisopentadecanoyl-CoA → CoA + H+ + 1,2-dianteisopentadecanoyl-sn-glycerol 3-phosphate (12-methyl-tetradecanoyl, anteiso-C15) | cytosol | 2.3.1.51 | ERR1022422.contigs.RAST.CDS.3445 | -
anteisopentadecanoyl-phosphatidate cytidylyltransferase | CTP + H+ + 1,2-dianteisopentadecanoyl-sn-glycerol 3-phosphate (12-methyl-tetradecanoyl, anteiso-C15) → CDP-1,2-dianteisopentadecanoylglycerol (12-methyl-tetradecanoyl, anteiso-C15) + Diphosphate | cytosol | 2.7.7.41 | ERR1022422.contigs.RAST.CDS.2323 | -
anteisopentadecanoyl-CDPdiacylglycerolsn-glycerol-3-phosphate 3-phosphatidyltransferase | CDP-1,2-dianteisopentadecanoylglycerol (12-methyl-tetradecanoyl, anteiso-C15) + Glycerol 3-phosphate → CMP + H+ + Phosphatidylglycerophosphate (12-methyl-tetradecanoyl, anteiso-C15) | cytosol | 2.7.8.5 | ERR1022422.contigs.RAST.CDS.2995 | -
anteisopentadecanoyl-Phosphatidylglycerophosphate phosphohydrolase | H2O + Phosphatidylglycerophosphate (12-methyl-tetradecanoyl, anteiso-C15) → Phosphatidylglycerol (12-methyl-tetradecanoyl, anteiso-C15) + phosphate | cytosol | 3.1.3.27 | ERR1022422.contigs.RAST.CDS.1850 | -
anteisopentadecanoyl-CDPdiacylglycerol-serine O-phosphatidyltransferase | CDP-1,2-dianteisopentadecanoylglycerol (12-methyl-tetradecanoyl, anteiso-C15) + L-serine → CMP + H+ + Phosphatidylserine (12-methyl-tetradecanoyl, anteiso-C15) | cytosol | 2.7.8.8 | ERR1022422.contigs.RAST.CDS.2127 | -
anteisopentadecanoyl-phosphatidylserine decarboxylase | H+ + Phosphatidylserine (12-methyl-tetradecanoyl, anteiso-C15) → CO2 + Phosphatidylethanolamine (12-methyl-tetradecanoyl, anteiso-C15) | cytosol | 4.1.1.65 | ERR1022422.contigs.RAST.CDS.2128 | -
anteisoheptadecanoyl-glycerol-3-phosphate O-acyltransferase | fa12coa,Anteiso-C17:0 CoA Anteisoheptadecanoyl-CoA + Glycerol 3-phosphate → 1-anteisoheptadecanoyl-sn-glycerol 3-phosphate (14-methyl-hexadecanoyl, anteiso-C17) + CoA | cytosol | 2.3.1.15 | ERR1022422.contigs.RAST.CDS.3096 and ERR1022422.contigs.RAST.CDS.3321 | -
anteisoheptadecanoyl-1-acylglycerol-3-phosphate O-acyltransferase | 1-anteisoheptadecanoyl-sn-glycerol 3-phosphate (14-methyl-hexadecanoyl, anteiso-C17) + fa12coa,Anteiso-C17:0 CoA Anteisoheptadecanoyl-CoA → CoA + 1,2-dianteisoheptadecanoyl-sn-glycerol 3-phosphate (14-methyl-hexadecanoyl, anteiso-C17) | cytosol | 2.3.1.51 | ERR1022422.contigs.RAST.CDS.3445 | -

Subsystem: Glycerophospholipid metabolism